Upstream protein: BRSK2
Organism: Homo sapiens
Modification: phosphorylation
Evidence: text mining, prediction, high-throughput screens or automatic expansion of pathway diagrams; not curated as such by hand; the effect may be indirect
Protein name: Serine/threonine-protein kinase BRSK2

Proteins and sites reported downstream:
BAD: Ser118 [REACH; PMID 30573363]
BRSK2: Thr260 [Sparser; PMID 16870137]
MAPT: Ser579 [NCI-PID, REACH, Sparser; PMID 15705853, 17482548, 23583109, 27768972]
PAK1: Thr423 [RLIMS-P, Sparser; PMID 22669945]
ULK1: Ser317 [REACH, Sparser; PMID 32985588]